Valine biosynthesis

Organism: Citrullus lanatus
Source: Plant Reactome R-CLA-1119600; GO: L-valine biosynthetic process (GO:0009099)

Inferred computationally, by protein orthology, from the curated rice pathway; names of forms and residue numbers follow that pathway's proteins.

Part of: Amino acid biosynthesis

Steps in order:

Step 1. acetolactate synthase
Equation: 2 PYR => 2-acetolactate + CO2
Takes place in: cytosol
Catalysed by: acetolactate synthase, acetolactate synthase activity (EC 2.2.1.6)
Where:
  PYR = pyruvate
  2-acetolactate = (2S)-2-hydroxy-2-methyl-3-oxobutanoic acid
  acetolactate synthase = any of Homologues of ACT domain containing protein (LOC_OS11G14950.1), Cla019277, Homologues of MYB family transcription factor (LOC_OS02G34630.1), Homologues of Indole-3-pyruvic acid decarboxylase (LOC_OS07G49250.1), Cla013432, Homologues of tartronate-semialdehyde synthase
  Homologues of ACT domain containing protein (LOC_OS11G14950.1) = any of Cla001075, Cla000366
  Homologues of MYB family transcription factor (LOC_OS02G34630.1) = any of Cla022152, Cla023057
  Homologues of Indole-3-pyruvic acid decarboxylase (LOC_OS07G49250.1) = any of Cla018090, Cla009675, Cla018088, Cla018009, Cla018086, Cla018087, Cla008148
  Homologues of tartronate-semialdehyde synthase = any of Cla018090, Cla009675, Cla018088, Cla018009, Cla018086, Cla018087, Cla008148
Followed by: step 2

Step 2. ketol-acid reductoisomerase
Equation: 2-acetolactate + NADPH + H+ => 2,3-dihydroxy-isovalerate + NADP+
Takes place in: cytosol
Catalysed by: Cla016264, ketol-acid reductoisomerase activity (EC 1.1.1.86)
Where:
  2,3-dihydroxy-isovalerate = (R)-2,3-dihydroxy-3-methylbutanoic acid
Followed by: step 3

Step 3. dihydroxy-acid dehydratase
Equation: 2,3-dihydroxy-isovalerate => H2O + KIV
Takes place in: cytosol
Catalysed by: Cla021438, dihydroxy-acid dehydratase activity (EC 4.2.1.9)
Where:
  KIV = 3-methyl-2-oxobutanoate
Followed by: step 4
Leads on, in another pathway, to: 2-isopropylmalate synthase (in Leucine biosynthesis); Branched-chain amino acid aminotransferase (in Pantothenate biosynthesis I)

Step 4. branched-chain amino acid aminotransferase - reverse
Equation: L-Glu + KIV => L-Val + 2OG
Takes place in: cytosol
Where:
  L-Glu = L-glutamate(1-)
  L-Val = L-valine zwitterion
  2OG = 2-oxoglutarate(2-)

Members (15): Cla000366, Cla001075, Cla008148, Cla009675, Cla013432, Cla016264, Cla018009, Cla018086, Cla018087, Cla018088, Cla018090, Cla019277, Cla021438, Cla022152, Cla023057